# Fusobacterium nucleatum S-P4

Carbohydrate-active enzymes of this genome, by CAZy family (locus or protein name [GenBank protein]).
Taxonomy ID: 851
Lineage: cellular organisms; Bacteria; Fusobacteriati; Fusobacteriota; Fusobacteriia; Fusobacteriales; Fusobacteriaceae; Fusobacterium
Glycoside Hydrolases (GH) in 7 proteins; GlycosylTransferases (GT) in 27 proteins; Polysaccharide Lyases (PL) in 1 proteins; Carbohydrate Esterases (CE) in 5 proteins; Carbohydrate-Binding Modules (CBM) in 3 proteins

GH23 (1): FNSP4_05770 [BEP02843.1]
GH32 (1): FNSP4_18980 (SacA) [BEP04164.1]
GH73 (1): FNSP4_23710 [BEP04637.1]
GH77 (1): FNSP4_14320 (MalQ) [BEP03698.1]
GH191 (1): FNSP4_10340 [BEP03300.1]
GT1 (1): FNSP4_23320 [BEP04598.1]
GT2 (5): FNSP4_10720 [BEP03338.1]; FNSP4_00850 [BEP02351.1]; FNSP4_17000 [BEP03966.1]; FNSP4_19070 [BEP04173.1]; FNSP4_23300 [BEP04596.1]
GT4 (1): FNSP4_19090 [BEP04175.1]
GT4+CE4 (1): FNSP4_20110 [BEP04277.1]
GT5 (1): FNSP4_14270 [BEP03693.1]
GT9 (5): FNSP4_10740 [BEP03340.1]; FNSP4_10760 [BEP03342.1]; FNSP4_10730 [BEP03339.1]; FNSP4_19130 [BEP04179.1]; FNSP4_15680 [BEP03834.1]
GT19 (1): FNSP4_11290 (LpxB) [BEP03395.1]
GT28 (1): FNSP4_07650 (MurG) [BEP03031.1]
GT30 (1): FNSP4_00090 (TrmB) [BEP02275.1]
GT32 (1): FNSP4_19050 [BEP04171.1]
GT35 (1): FNSP4_14310 [BEP03697.1]
GT51 (2): FNSP4_10570 [BEP03323.1]; FNSP4_11090 (PbpC) [BEP03375.1]
GT56 (1): FNSP4_00790 [BEP02345.1]
GT104 (1): FNSP4_12590 (EarP) [BEP03525.1]
GT119 (2): FNSP4_03650 [BEP02631.1]; FNSP4_16130 (RodA) [BEP03879.1]
GT121 (1): FNSP4_19020 [BEP04168.1]
GTnc (1): FNSP4_00840 [BEP02350.1]
PLnc (1): FNSP4_00810 [BEP02347.1]
CE4 (2): FNSP4_19060 [BEP04172.1]; FNSP4_19080 [BEP04174.1]
CE9 (1): FNSP4_17460 (NagA) [BEP04012.1]
CE11 (1): FNSP4_11250 (LpxC) [BEP03391.1]
CBM48+GH13 (2): FNSP4_13680 [BEP03634.1]; FNSP4_14300 (GlgB) (fragment) [BEP03696.1]
CBM50+CBM50 (1): FNSP4_10140 [BEP03280.1]